Organism: Cladophialophora psammophila CBS 110553. Proteins placed by automatic annotation (unreviewed entries).

Sub-pathway: glutathione from L-cysteine and L-glutamate
Step 1 of 2: glutamate--cysteine ligase (EC 6.3.2.2). Genes: A1O5_12424 (W9W050), A1O5_00281 (W9XZS8)
  L-cysteine + L-glutamate + ATP = gamma-L-glutamyl-L-cysteine + ADP + phosphate + H(+) [RHEA:13285]
Step 2 of 2: glutathione synthase (EC 6.3.2.3). Genes: A1O5_04704 (W9X4F2)
  gamma-L-glutamyl-L-cysteine + glycine + ATP = glutathione + ADP + phosphate + H(+) [RHEA:13557]

Not placed at a step:
Other members. Genes: A1O5_13286 (W9VKG0)

Pathway: glutathione biosynthesis (sulfur metabolism) in Cladophialophora psammophila CBS 110553.
